Propanoate degradation in Paracidovorax avenae ATCC 19860

Class: Organic acid metabolism. Proteins placed by automatic annotation (unreviewed entries).

Member: aconitate hydratase (EC 4.2.1.3); 2-methylisocitrate dehydratase (EC 4.2.1.99). Genes: Acav_2932 (F0Q500)
  citrate = D-threo-isocitrate [RHEA:10336]
  (2S,3R)-3-hydroxybutane-1,2,3-tricarboxylate = 2-methyl-cis-aconitate + H2O [RHEA:17941]
